Organism: Pyrus bretschneideri
Source: PlantRegMap
Method: promoter scan with the factor's binding motif, no further support

Genes with the motif in their promoter (119):
Pbr002320.1 Pbr003086.1 Pbr003161.1 Pbr003600.1 Pbr003608.1 Pbr003697.1 Pbr003975.1 Pbr004201.3 Pbr004666.1 Pbr004914.1 Pbr005157.1 Pbr005203.1 Pbr005245.1 Pbr005284.1 Pbr005402.1 Pbr005445.1 Pbr005634.1 Pbr005772.1 Pbr005887.1 Pbr005889.1 Pbr006056.1 Pbr006059.2 Pbr006176.1 Pbr006395.1 Pbr006402.1
Pbr006449.1 Pbr006486.1 Pbr006978.1 Pbr007383.1 Pbr007789.1 Pbr008625.1 Pbr009566.1 Pbr009705.1 Pbr009811.1 Pbr010569.1 Pbr010906.1 Pbr010927.1 Pbr011294.1 Pbr011801.1 Pbr012129.1 Pbr012685.1 Pbr013259.1 Pbr013992.1 Pbr014266.1 Pbr014411.1 Pbr014580.1 Pbr015684.2 Pbr015698.1 Pbr015765.2 Pbr016483.1
Pbr017326.1 Pbr018309.1 Pbr018465.1 Pbr018635.1 Pbr018680.2 Pbr018817.1 Pbr019172.1 Pbr019472.1 Pbr019542.1 Pbr020215.1 Pbr021433.1 Pbr021631.1 Pbr021646.1 Pbr022486.1 Pbr022871.1 Pbr023914.1 Pbr025155.1 Pbr025277.1 Pbr025873.1 Pbr026742.1 Pbr026940.1 Pbr027283.2 Pbr027347.1 Pbr027391.1 Pbr028084.1
Pbr028725.1 Pbr028901.2 Pbr029004.1 Pbr029405.1 Pbr029961.1 Pbr030006.1 Pbr030457.1 Pbr030493.1 Pbr030525.1 Pbr030962.1 Pbr031027.1 Pbr031040.1 Pbr031068.1 Pbr031905.1 Pbr032244.1 Pbr032611.1 Pbr033021.1 Pbr033734.1 Pbr033760.1 Pbr034002.1 Pbr034027.1 Pbr034454.1 Pbr034772.1 Pbr035231.1 Pbr035941.2
Pbr035945.1 Pbr036209.1 Pbr036762.1 Pbr037043.1 Pbr037491.1 Pbr039204.1 Pbr039287.1 Pbr040040.1 Pbr040254.1 Pbr040276.1 Pbr040922.1 Pbr041397.1 Pbr041574.1 Pbr041891.1 Pbr042689.1 Pbr042723.1 Pbr042781.1 Pbr042866.1 Pbr042902.1

Regulon: Pbr003518.1 targets
